Organism: Oryza sativa Japonica Group

Ligands in cell-cell communication lists:
1. Os01g0726100: listed by PlantPhoneDB; from orthologs
2. Os03g0844600: listed by PlantPhoneDB; from orthologs
3. Os05g0159200: listed by PlantPhoneDB; from orthologs
4. Os05g0531200: listed by PlantPhoneDB; from orthologs
5. Q0IZI6: listed by PlantPhoneDB; from orthologs
6. Q5ZDS5: listed by PlantPhoneDB; from orthologs
7. Q652L1: listed by PlantPhoneDB; from orthologs

Receptor: Os03g0192600